DNA strand elongation

Organism: Caenorhabditis elegans
Source: Reactome R-CEL-69190; GO: DNA strand elongation involved in DNA replication (GO:0006271)

Inferred computationally, by protein orthology, from the curated human pathway; names of forms and residue numbers follow that pathway's proteins.

PMID: 1976634, 9081985, 8594377, 1536007, 7623835

Parent pathway: Synthesis of DNA
Sub-pathways:
- Unwinding of DNA (followed by: Lagging Strand Synthesis; Leading Strand Synthesis)
- Leading Strand Synthesis
- Lagging Strand Synthesis

Members (sub-pathways included) (21): C7IVS4, F44B9.8, R04F11.3, crn-1, div-1, dna-2, lig-1, pcn-1, pold-1, pold-2, pri-1, pri-2, psf-1, psf-2, psf-3, rfc-1, rfc-2, rfc-3, rfc-4, rpa-2, sld-5